A KEGG organism pathway
Organism: Chaetura pelagica (chimney swift) (Eukaryotes > Animals > Birds > other Neoaves)
Derived from the reference map by orthology, which does not show that the pathway is active here.

[Reactions]
- Phosphatidylcholine => Linoleate. Phosphatidylcholine + H2O <=> 1-Acyl-sn-glycero-3-phosphocholine + Linoleate (R07064, EC 3.1.1.4). Catalysed by secretory phospholipase A2: 104389295, PLA2G12A (104394506), PLA2G1B (104395152), 104387071, 104387073, 104387108, PLA2G12B (104387626), PLA2G10 (104393693); cytosolic phospholipase A2: 104390438, 104390440, 104390477, 104390480, 104390481, 104390482, 104390483, 104390485, PLA2G4F (104390486), PLA2G4A (104388912); calcium-independent phospholipase A2: PLA2G6 (104393820).
- Linoleate => 9(10)-EpOME. Linoleate + Oxygen + NADPH + H+ <=> 9(10)-EpOME + NADP+ + H2O (R07055, EC 1.14.14.1). Catalysed by cytochrome P450 family 2 subfamily C: 104391477, 104398212; cytochrome P450 family 2 subfamily J: 104385164, 104385194; cytochrome P450 family 3 subfamily A: 104385248, 104385249.
- Linoleate => 12(13)-EpOME. Linoleate + Oxygen + NADPH + H+ <=> 12(13)-EpOME + NADP+ + H2O (R07056, EC 1.14.14.1). Catalysed by cytochrome P450 family 2 subfamily C: 104391477, 104398212; cytochrome P450 family 2 subfamily J: 104385164, 104385194; cytochrome P450 family 3 subfamily A: 104385248, 104385249.

Name of this pathway: Linoleic acid metabolism - Chaetura pelagica (chimney swift)
KEGG pathway cpea00591
Class: Metabolism > Lipid metabolism
